A KEGG organism pathway
Organism: Pieris brassicae (large cabbage white) (Eukaryotes > Animals > Insects > Lepidoptera)
The steps and any description are KEGG's general ones. This genome's genes are matched to them by orthology.

Reaction sequence 1
1) D-Fructose 6-phosphate => D-Glucosamine 6-phosphate. L-Glutamine + D-Fructose 6-phosphate <=> L-Glutamate + D-Glucosamine 6-phosphate (R00768, EC 2.6.1.16). Catalysed by glutamine---fructose-6-phosphate transaminase (isomerizing): 123717791.
2) D-Glucosamine 6-phosphate => N-Acetyl-D-glucosamine 6-phosphate. Acetyl-CoA + D-Glucosamine 6-phosphate <=> CoA + N-Acetyl-D-glucosamine 6-phosphate (R02058, EC 2.3.1.4). Catalysed by glucosamine-phosphate N-acetyltransferase: Gnpnat (123716303).
3) N-Acetyl-D-glucosamine 6-phosphate <=> N-Acetyl-alpha-D-glucosamine 1-phosphate (R08193, EC 5.4.2.3). Catalysed by phosphoacetylglucosamine mutase: nst (123720230).
4) N-Acetyl-alpha-D-glucosamine 1-phosphate => UDP-N-acetyl-alpha-D-glucosamine. UTP + N-Acetyl-alpha-D-glucosamine 1-phosphate <=> Diphosphate + UDP-N-acetyl-alpha-D-glucosamine (R00416, EC 2.7.7.23). Catalysed by UDP-N-acetylglucosamine/UDP-N-acetylgalactosamine diphosphorylase: mmy (123715408).

Reaction sequence 2
1) alpha-D-Glucose => alpha-D-Glucose 6-phosphate. ATP + alpha-D-Glucose <=> ADP + alpha-D-Glucose 6-phosphate (R01786, EC 2.7.1.1). Catalysed by hexokinase: 123710807, Hex-A (123712986), 123719054.
2) alpha-D-Glucose 6-phosphate <=> D-Glucose 1-phosphate. D-Glucose 1-phosphate <=> alpha-D-Glucose 6-phosphate (R00959, EC 5.4.2.2). Catalysed by phosphoglucomutase: Pgm1 (123713384); phosphoglucomutase / phosphopentomutase: Pgm2a (123708730).
3) D-Glucose 1-phosphate <=> UDP-glucose. UTP + D-Glucose 1-phosphate <=> Diphosphate + UDP-glucose (R00289, EC 2.7.7.9). Catalysed by UTP--glucose-1-phosphate uridylyltransferase: UGP (123710445).

Reaction sequence 3
1) D-Mannose => D-Mannose 6-phosphate. ATP + D-Mannose <=> ADP + D-Mannose 6-phosphate (R01326, EC 2.7.1.1). Catalysed by hexokinase: 123710807, Hex-A, 123719054.
2) D-Mannose 6-phosphate <=> D-Mannose 1-phosphate (R01818, EC 5.4.2.8). Catalysed by phosphomannomutase: Pmm2 (123712072).
3) D-Mannose 1-phosphate <=> GDP-mannose. GTP + D-Mannose 1-phosphate <=> Diphosphate + GDP-mannose (R00885, EC 2.7.7.13). Catalysed by mannose-1-phosphate guanylyltransferase: Gmppb (123710130), Gmppa (123714626).

Reaction sequence 4
1) alpha-D-Galactose => alpha-D-Galactose 1-phosphate. ATP + alpha-D-Galactose <=> ADP + alpha-D-Galactose 1-phosphate (R01092, EC 2.7.1.6). Catalysed by galactokinase: 123711827.
2) alpha-D-Galactose 1-phosphate <=> UDP-alpha-D-galactose. UDP-glucose + alpha-D-Galactose 1-phosphate <=> D-Glucose 1-phosphate + UDP-alpha-D-galactose (R00955, EC 2.7.7.12). Catalysed by UDPglucose--hexose-1-phosphate uridylyltransferase: Galt (123720798).

Reaction sequence 5 (genes listed for only part of it)
1) UDP-glucose => UDP-glucuronate. UDP-glucose + H2O + 2 NAD+ <=> UDP-glucuronate + 2 NADH + 2 H+ (R00286, EC 1.1.1.22). Catalysed by UDPglucose 6-dehydrogenase: sgl (123718099).
2) UDP-glucuronate => UDP-D-xylose. UDP-glucuronate <=> UDP-D-xylose + CO2 (R01384, EC 4.1.1.35). Catalysed by UDP-glucuronate decarboxylase: Uxs (123717654).
3) UDP-D-xylose <=> UDP-L-arabinose. Reaction R01473. No gene is listed for this step.

Further reactions
  N-Acetyl-alpha-D-galactosamine 1-phosphate <=> UDP-N-acetyl-D-galactosamine. UTP + N-Acetyl-alpha-D-galactosamine 1-phosphate <=> Diphosphate + UDP-N-acetyl-D-galactosamine (R10183, EC 2.7.7.83). Catalysed by UDP-N-acetylglucosamine/UDP-N-acetylgalactosamine diphosphorylase: mmy.
  N-Acetyl-D-glucosamine => N-Acetyl-D-glucosamine 6-phosphate. ATP + N-Acetyl-D-glucosamine <=> ADP + N-Acetyl-D-glucosamine 6-phosphate (R01201, EC 2.7.1.59). Catalysed by N-acetylglucosamine kinase: 123720863.
  D-Fructose 6-phosphate <=> D-Mannose 6-phosphate. D-Mannose 6-phosphate <=> D-Fructose 6-phosphate (R00772, EC 5.3.1.8). Catalysed by mannose-6-phosphate isomerase: Mpi (123708756).
  UDP-glucose <=> UDP-alpha-D-galactose (R00291, EC 5.1.3.2). Catalysed by UDP-glucose 4-epimerase: 123713786, Gale (123714362).
  D-Glucosamine 6-phosphate => D-Fructose 6-phosphate. D-Glucosamine 6-phosphate + H2O <=> D-Fructose 6-phosphate + Ammonia (R00765, EC 3.5.99.6). Catalysed by glucosamine-6-phosphate deaminase: Oscillin (123712619).
  UDP-N-acetyl-alpha-D-glucosamine => Chitin. UDP-N-acetyl-alpha-D-glucosamine + Chitin <=> UDP + Chitin (R02335, EC 2.4.1.16). Catalysed by chitin synthase: 123711644, kkv (123712598).
  Chitin => N-Acetyl-D-glucosamine. Chitin + H2O <=> N-Acetyl-D-glucosamine + Chitin (R01206, EC 3.2.1.14). Catalysed by chitinase: Cht5 (123710197), 123711337, Cht7 (123712637), Cht2 (123717121), Cht11 (123720765).
  N-Acetyl-D-glucosamine 6-phosphate => D-Glucosamine 6-phosphate. N-Acetyl-D-glucosamine 6-phosphate + H2O <=> D-Glucosamine 6-phosphate + Acetate (R02059, EC 3.5.1.25). Catalysed by N-acetylglucosamine-6-phosphate deacetylase: 123715579.
  D-Glucosamine => D-Glucosamine 6-phosphate. ATP + D-Glucosamine <=> ADP + D-Glucosamine 6-phosphate (R01961, EC 2.7.1.1). Catalysed by hexokinase: 123710807, Hex-A, 123719054.
  Chitin => Chitobiose. Chitin + H2O <=> Chitobiose + Chitin (R02334, EC 3.2.1.14). Catalysed by chitinase: Cht5, 123711337, Cht7, Cht2, Cht11.
  Chitobiose => N-Acetyl-D-glucosamine. Chitobiose + H2O <=> 2 N-Acetyl-D-glucosamine (R00022, EC 3.2.1.52). Catalysed by hexosaminidase: Hexo2 (123711825), 123716128, 123716129, 123716130, Hexo1 (123720031).
  alpha-D-Glucose 6-phosphate <=> beta-D-Fructose 6-phosphate (R02740, EC 5.3.1.9). Catalysed by glucose-6-phosphate isomerase: Pgi (123707633).
  alpha-D-Glucose 6-phosphate <=> D-Fructose 6-phosphate (R13199, EC 5.3.1.9). Catalysed by glucose-6-phosphate isomerase: Pgi.
  D-Fructose => D-Fructose 6-phosphate. ATP + D-Fructose <=> ADP + D-Fructose 6-phosphate (R00760, EC 2.7.1.1). Catalysed by hexokinase: 123710807, Hex-A, 123719054.
  N-Acetyl-D-galactosamine => N-Acetyl-alpha-D-galactosamine 1-phosphate. N-Acetyl-D-galactosamine + ATP <=> N-Acetyl-alpha-D-galactosamine 1-phosphate + ADP (R08967, EC 2.7.1.157). Catalysed by N-acetylgalactosamine kinase: Galk (123714578).

Name of this pathway: Amino sugar and nucleotide sugar metabolism - Pieris brassicae (large cabbage white)
KEGG pathway pbx00520
Class: Metabolism > Glycan biosynthesis and metabolism

Modules complete in this genome
  UDP-Glc biosynthesis, Glc => UDP-Glc (M00549)
  UDP-Gal biosynthesis, Gal => UDP-Gal (M00554)
  UDP-GlcNAc biosynthesis, eukaryotes, Fru-6P => UDP-GlcNAc (M00892)
  UDP-GlcNAc biosynthesis, GlcNAc => UDP-GlcNAc (M01003)
  GDP-Man biosynthesis, Man => GDP-Man (M01015)
  GDP-Man biosynthesis, Fru-6P => GDP-Man (M01000)
